Organism: Cryobacterium frigoriphilum. Proteins placed by automatic annotation (unreviewed entries).

Sub-pathway: L-tryptophan from chorismate
Step 1 of 5: anthranilate synthase (EC 4.1.3.27). Genes: trpE (E3T55_18680, A0A4R8ZTX2)
  chorismate + L-glutamine = anthranilate + pyruvate + L-glutamate + H(+) [RHEA:21732]
Step 2 of 5: anthranilate phosphoribosyltransferase (EC 2.4.2.18). Genes: trpD (E3T55_07515, A0A4R9A3Q1)
  N-(5-phospho-beta-D-ribosyl)anthranilate + diphosphate = 5-phospho-alpha-D-ribose 1-diphosphate + anthranilate [RHEA:11768]
Step 4 of 5: indole-3-glycerol-phosphate synthase (EC 4.1.1.48). Genes: trpC (E3T55_18665, A0A4R8ZTZ2)
  1-(2-carboxyphenylamino)-1-deoxy-D-ribulose 5-phosphate + H(+) = (1S,2R)-1-C-(indol-3-yl)glycerol 3-phosphate + CO2 + H2O [RHEA:23476]
Step 5 of 5: tryptophan synthase (EC 4.2.1.20). Genes: trpA (E3T55_18655, A0A4R8ZU89), trpB (E3T55_18660, A0A4R8ZUA9)
  (1S,2R)-1-C-(indol-3-yl)glycerol 3-phosphate + L-serine = D-glyceraldehyde 3-phosphate + L-tryptophan + H2O [RHEA:10532]

Pathway: L-tryptophan biosynthesis (amino-acid biosynthesis) in Cryobacterium frigoriphilum.
